MapMan bin: Vesicle trafficking > post-Golgi trafficking > clathrin coated vesicle (CCV) machinery > CCV accessory factor activities > adaptor protein (ECA1/2)
Species: Sorghum bicolor
Database: MapMan bin assignment (PLAZA 5.0)
Identifier: 22.3.1.8.2
Parent bin: Vesicle trafficking > post-Golgi trafficking > clathrin coated vesicle (CCV) machinery > CCV accessory factor activities

Genes assigned to this bin (5):
- LOC8058476 (putative clathrin assembly protein At1g03050)
- LOC8061575 (putative clathrin assembly protein At5g57200)
- LOC8068056 (putative clathrin assembly protein At2g01600)
- LOC8077199 (putative clathrin assembly protein At5g57200)
- LOC8069010 (putative clathrin assembly protein At2g01600)
